9940 (GEMsforTrophicLevels): Fatty acid elongation (odd-chain)
Organism: Ovis aries
12 reactions and 17 genes.

- H+ + heptadecanoyl-CoA + malonyl-CoA -> 3-oxononadecanoyl-CoA + CO2 + CoA in the cytosol. Very-Long-Chain 3-Oxoacyl Coenzyme A Synthase (EC 2.3.1.199), encoded by ELOVL1 or ELOVL7 or ENSOARG00020014877 or ELOVL5 or ELOVL6 or ELOVL2 or ELOVL3. PMID 10479480.
- 3-oxononadecanoyl-CoA + H+ + NADPH -> 3-hydroxynonadecanoyl-CoA + NADP+ in the cytosol. Very-Long-Chain 3-Oxoacyl Coenzyme A Reductase (EC 1.1.1.330), encoded by ENSOARG00020012075 or HSD17B12. PMID 10479480.
- 3-hydroxynonadecanoyl-CoA -> (2E)-nonadecenoyl-CoA + H2O in the cytosol. Very-Long-Chain (3R)-3-Hydroxyacyl Coenzyme A Dehydratase (EC 4.2.1.134), encoded by ENSOARG00020000118 or ENSOARG00020004767 or ENSOARG00020005459 or HACD3 or ENSOARG00020009523 or HACD4. PMID 10479480.
- (2E)-nonadecenoyl-CoA + H+ + NADPH -> NADP+ + nonadecanoyl-CoA in the cytosol. Very-Long-Chain Enoyl Coenzyme A Reductase (EC 1.3.1.93), encoded by TECR or TECRL. PMID 10479480.
- H+ + malonyl-CoA + nonadecanoyl-CoA -> 3-oxoheneicosanoyl-CoA + CO2 + CoA in the cytosol. Very-Long-Chain 3-Oxoacyl Coenzyme A Synthase (EC 2.3.1.199), encoded by ELOVL1 or ELOVL7 or ENSOARG00020014877 or ELOVL5 or ELOVL6 or ELOVL2 or ELOVL3. PMID 10479480.
- 3-oxoheneicosanoyl-CoA + H+ + NADPH -> 3-hydroxyheneicosanoyl-CoA + NADP+ in the cytosol. Very-Long-Chain 3-Oxoacyl Coenzyme A Reductase (EC 1.1.1.330), encoded by ENSOARG00020012075 or HSD17B12. PMID 10479480.
- 3-hydroxyheneicosanoyl-CoA -> (2E)-heneicosenoyl-CoA + H2O in the cytosol. Very-Long-Chain (3R)-3-Hydroxyacyl Coenzyme A Dehydratase (EC 4.2.1.134), encoded by ENSOARG00020000118 or ENSOARG00020004767 or ENSOARG00020005459 or HACD3 or ENSOARG00020009523 or HACD4. PMID 10479480.
- (2E)-heneicosenoyl-CoA + H+ + NADPH -> heneicosanoyl-CoA + NADP+ in the cytosol. Very-Long-Chain Enoyl Coenzyme A Reductase (EC 1.3.1.93), encoded by TECR or TECRL. PMID 10479480.
- H+ + heneicosanoyl-CoA + malonyl-CoA -> 3-oxotricosanoyl-CoA + CO2 + CoA in the cytosol. Very-Long-Chain 3-Oxoacyl Coenzyme A Synthase (EC 2.3.1.199), encoded by ELOVL1 or ELOVL7 or ENSOARG00020014877 or ELOVL5 or ELOVL6 or ELOVL2 or ELOVL3. PMID 10479480.
- 3-oxotricosanoyl-CoA + H+ + NADPH -> 3-hydroxytricosanoyl-CoA + NADP+ in the cytosol. Very-Long-Chain 3-Oxoacyl Coenzyme A Reductase (EC 1.1.1.330), encoded by ENSOARG00020012075 or HSD17B12. PMID 10479480.
- 3-hydroxytricosanoyl-CoA -> (2E)-tricosenoyl-CoA + H2O in the cytosol. Very-Long-Chain (3R)-3-Hydroxyacyl Coenzyme A Dehydratase (EC 4.2.1.134), encoded by ENSOARG00020000118 or ENSOARG00020004767 or ENSOARG00020005459 or HACD3 or ENSOARG00020009523 or HACD4. PMID 10479480.
- (2E)-tricosenoyl-CoA + H+ + NADPH -> NADP+ + tricosanoyl-CoA in the cytosol. Very-Long-Chain Enoyl Coenzyme A Reductase (EC 1.3.1.93), encoded by TECR. PMID 10479480.

Genes: ELOVL1, ELOVL7, ENSOARG00020014877, ELOVL5, ELOVL6, ELOVL2, ELOVL3, ENSOARG00020012075, HSD17B12, ENSOARG00020000118, ENSOARG00020004767, ENSOARG00020005459, HACD3, ENSOARG00020009523, HACD4, TECR, TECRL